72557.38 (emmamglass/ProbioticsAndWomensHealth): Galactose metabolism
Organism: Achromobacter ruhlandii
7 reactions and 17 genes.
The model file names no subsystems; reactions are grouped by the subsystem or pathway that their identifiers have in BiGG, VMH, KEGG or MetaCyc, so a group may be only a fragment of its pathway.
The model names genes by KEGG entries, such as aln:AS19_10000. These are probably homologs, not this organism's own genes.

1. 4-epimerase, EC 5.1.3.2
   UDP-glucose <-> UDP-galactose  (cytosol)
   Genes: aln:AS19_10000 or adt:APT56_25285 or adt:APT56_19895 or dka:DKAM_1095 or halc:EY643_06555 or zpa:C3497_12375 or mtho:MOTHE_c06240 or palg:HFP57_15710 or pzh:CX676_06870

2. Protein-N(Pai)-Phosphohistidine:D-Galactosamine N(Pai)-Phosphotransferase, EC 2.7.1.69
   D-Chondrosamine + Protein N-pros-phosphohistidine <-> D-Galactosamine 6-phosphate + Protein histidine  (cytosol)
   Genes: ppe:PEPE_0171

3. Lactose galactohydrolase, EC 3.2.1.108
   beta-Lactose + H2O <-> beta D-Galactose + ALPHA-D-GLUCOSE  (cytosol)
   Genes: lrs:PX52LOC_03356 or kpnk:BN49_2708

4. Sucrose Alpha-Glucohydrolase, EC 3.2.1.10, 3.2.1.20, 3.2.1.26
   Sucrose + H2O <-> D-Fructose + ALPHA-D-GLUCOSE  (cytosol)
   Genes: lpil:LIP_2533 or dco:SAMEA4475696_1400

5. D-Galactonate hydro-lyase, EC 4.2.1.6
   D-Galactonate -> 2-Dehydro-3-deoxy-D-galactonate + H2O  (cytosol)
   Genes: axo:NH44784_027981

6. ATP:2-dehydro-3-deoxy-galactonokinase, EC 2.7.1.178, 2.7.1.58
   2-Dehydro-3-deoxy-D-galactonate + ATP <-> 2-Dehydro-3-deoxy-D-galactonate 6-phosphate + ADP + H+  (cytosol)
   Genes: adt:APT56_25340

7. 2-Dehydro-3-Deoxy-D-Galactonate-6-Phosphate D-Glyceraldehyde-3-Phosphate-Lyase (Pyruvate-Forming), EC 4.1.2.21, 4.1.2.55
   2-Dehydro-3-deoxy-D-galactonate 6-phosphate <-> Pyruvate + Glyceraldehyde3-phosphate  (cytosol)
   Genes: adt:APT56_25345

Genes: aln:AS19_10000, adt:APT56_25285, adt:APT56_19895, dka:DKAM_1095, halc:EY643_06555, zpa:C3497_12375, mtho:MOTHE_c06240, palg:HFP57_15710, pzh:CX676_06870, adt:APT56_25340, adt:APT56_25345, ppe:PEPE_0171, lrs:PX52LOC_03356, kpnk:BN49_2708, axo:NH44784_027981, lpil:LIP_2533, dco:SAMEA4475696_1400